Organism: Allomesorhizobium camelthorni. Proteins placed by automatic annotation (unreviewed entries).

Sub-pathway: D-ribose 5-phosphate from D-ribulose 5-phosphate (non-oxidative stage)
Step 1 of 1: ribose-5-phosphate isomerase (EC 5.3.1.6). Genes: rpiA (G6N73_29810, A0A6G4WLZ1)
  aldehydo-D-ribose 5-phosphate = D-ribulose 5-phosphate [RHEA:14657]

Sub-pathway: D-glyceraldehyde 3-phosphate and beta-D-fructose 6-phosphate from D-ribose 5-phosphate and D-xylulose 5-phosphate (non-oxidative stage)
Step 2 of 3: transaldolase (EC 2.2.1.2). Genes: fsa (G6N73_00760, A0A6G4W631), tal (G6N73_33985, A0A6G4WMF9)
  D-sedoheptulose 7-phosphate + D-glyceraldehyde 3-phosphate = D-erythrose 4-phosphate + beta-D-fructose 6-phosphate [RHEA:17053]

Sub-pathway: D-ribulose 5-phosphate from D-glucose 6-phosphate (oxidative stage)
Step 1 of 3: glucose-6-phosphate dehydrogenase (NADP(+)) (EC 1.1.1.49); glucose-6-phosphate dehydrogenase [NAD(P)(+)] (EC 1.1.1.363). Genes: zwf (G6N73_23850, A0A6G4WHR3)
  D-glucose 6-phosphate + NADP(+) = 6-phospho-D-glucono-1,5-lactone + NADPH + H(+) [RHEA:15841]
Step 2 of 3: 6-phosphogluconolactonase (EC 3.1.1.31). Genes: pgl (G6N73_23845, A0A6G4WIF5)
  6-phospho-D-glucono-1,5-lactone + H2O = 6-phospho-D-gluconate + H(+) [RHEA:12556]
Step 3 of 3: phosphogluconate dehydrogenase (NADP(+)-dependent, decarboxylating) (EC 1.1.1.44). Genes: gndA (G6N73_27110, A0A6G4WKK2)
  6-phospho-D-gluconate + NADP(+) = D-ribulose 5-phosphate + CO2 + NADPH [RHEA:10116]

Pathway: pentose phosphate pathway (carbohydrate degradation) in Allomesorhizobium camelthorni.
